# Streptomycin biosynthesis - Heyndrickxia sporothermodurans
KEGG pathway hspo00521
Organism: Heyndrickxia sporothermodurans (Prokaryotes > Bacteria > Bacilli > Heyndrickxia)
Derived from the reference map by orthology, which does not show that the pathway is active here.
Only part of this genome's gene assignments is listed here.
Class: Metabolism > Biosynthesis of other secondary metabolites

[Reactions]
  D-Glucose => D-Glucose 6-phosphate. ATP + D-Glucose <=> ADP + D-Glucose 6-phosphate (R00299, EC 2.7.1.2). Catalysed by glucokinase: JGZ69_01485.
